Organism: Clostridium tepidiprofundi DSM 19306. Proteins placed by automatic annotation (unreviewed entries).

Sub-pathway: D-glycero-alpha-D-manno-heptose 7-phosphate and D-glycero-beta-D-manno-heptose 7-phosphate from sedoheptulose 7-phosphate
Step 1 of 1: D-sedoheptulose-7-phosphate isomerase (EC 5.3.1.28). Genes: gmhA_2 (CLTEP_16200, A0A151B3G9)
  2 D-sedoheptulose 7-phosphate = D-glycero-alpha-D-manno-heptose 7-phosphate + D-glycero-beta-D-manno-heptose 7-phosphate [RHEA:27489]

Pathway: D-glycero-D-manno-heptose 7-phosphate biosynthesis (carbohydrate biosynthesis) in Clostridium tepidiprofundi DSM 19306.
